# Galactose metabolism - Enterococcus dispar
KEGG pathway eds00052
Organism: Enterococcus dispar (Prokaryotes > Bacteria > Bacilli > Enterococcus)
Genes are placed on KEGG's reference pathway by orthology. The organism may not use every step.
Class: Metabolism > Carbohydrate metabolism

Galactose degradation, Leloir pathway, galactose => alpha-D-glucose-1P (module M00632, complete in this genome)
(1) D-Galactose <=> alpha-D-Galactose (R10619, EC 5.1.3.3). Catalysed by aldose 1-epimerase: PML78_11960.
(2) alpha-D-Galactose => alpha-D-Galactose 1-phosphate. ATP + alpha-D-Galactose <=> ADP + alpha-D-Galactose 1-phosphate (R01092, EC 2.7.1.6). Catalysed by galactokinase: PML78_02355.
(3) alpha-D-Galactose 1-phosphate + UDP-glucose <=> UDP-alpha-D-galactose + D-Glucose 1-phosphate. UDP-glucose + alpha-D-Galactose 1-phosphate <=> D-Glucose 1-phosphate + UDP-alpha-D-galactose (R00955, EC 2.7.7.12). Catalysed by UDPglucose--hexose-1-phosphate uridylyltransferase: galT (PML78_02345).
(4) UDP-alpha-D-galactose <=> UDP-glucose. UDP-glucose <=> UDP-alpha-D-galactose (R00291, EC 5.1.3.2). Catalysed by UDP-glucose 4-epimerase: galE (PML78_02350), PML78_05080.

Further reactions
D-Galactonate => 2-Dehydro-3-deoxy-D-galactonate. D-Galactonate <=> 2-Dehydro-3-deoxy-D-galactonate + H2O (R03033, EC 4.2.1.6). Catalysed by galactonate dehydratase: dgoD (PML78_06845).
D-Tagatose 6-phosphate <=> D-Tagatose 1,6-bisphosphate. D-Tagatose 6-phosphate + ATP <=> D-Tagatose 1,6-bisphosphate + ADP (R03236, EC 2.7.1.11, 2.7.1.144). Catalysed by 6-phosphofructokinase 1: pfkA (PML78_12760); tagatose 6-phosphate kinase: lacC (PML78_02220).
D-Tagatose 1,6-bisphosphate <=> Glycerone phosphate + D-Glyceraldehyde 3-phosphate (R01069, EC 4.1.2.40). Catalysed by tagatose 1,6-diphosphate aldolase: lacD (PML78_02215), lacD (PML78_04990).
D-Tagatose 6-phosphate <=> D-Tagatose 1,6-bisphosphate. CTP + D-Tagatose 6-phosphate <=> CDP + D-Tagatose 1,6-bisphosphate (R03237, EC 2.7.1.11). Catalysed by 6-phosphofructokinase 1: pfkA.
D-Tagatose 6-phosphate <=> D-Tagatose 1,6-bisphosphate. UTP + D-Tagatose 6-phosphate <=> UDP + D-Tagatose 1,6-bisphosphate (R03238, EC 2.7.1.11). Catalysed by 6-phosphofructokinase 1: pfkA.
D-Tagatose 6-phosphate <=> D-Tagatose 1,6-bisphosphate. ITP + D-Tagatose 6-phosphate <=> IDP + D-Tagatose 1,6-bisphosphate (R03239, EC 2.7.1.11). Catalysed by 6-phosphofructokinase 1: pfkA.
Galactitol => Galactitol 1-phosphate. Galactitol + Protein N(pi)-phospho-L-histidine <=> Galactitol 1-phosphate + Protein histidine (R05570, EC 2.7.1.200). Catalysed by galactitol PTS system EIIA component: PML78_06860; galactitol PTS system EIIB component: PML78_06855; galactitol PTS system EIIC component: PML78_06850.
alpha-D-Glucose <=> alpha-D-Glucose 6-phosphate. ATP + alpha-D-Glucose <=> ADP + alpha-D-Glucose 6-phosphate (R01786, EC 2.7.1.2). Catalysed by glucokinase: PML78_02395, PML78_03540.
Lactose => Lactose 6'-phosphate. Protein N(pi)-phospho-L-histidine + Lactose <=> Protein histidine + Lactose 6'-phosphate (R04393, EC 2.7.1.207). Catalysed by lactose PTS system EIIA component: PML78_05225, PML78_10270, PML78_11040; lactose PTS system EIICB component: PML78_10275, PML78_11045.
Lactose 6'-phosphate => D-Galactose 6-phosphate. Lactose 6'-phosphate + H2O <=> beta-D-Glucose + D-Galactose 6-phosphate (R03256, EC 3.2.1.85). Catalysed by 6-phospho-beta-galactosidase: lacG (PML78_10280), lacG (PML78_11035).
D-Galactose 6-phosphate <=> D-Tagatose 6-phosphate (R03240, EC 5.3.1.26). Catalysed by galactose-6-phosphate isomerase: lacB (PML78_02225), lacA (PML78_02230).
Galactan => D-Galactose. Galactan + H2O <=> D-Galactose + Galactan (R01105, EC 3.2.1.23). Catalysed by beta-galactosidase: PML78_07290.
alpha-D-Galactosyl-(1->3)-1D-myo-inositol <=> D-Galactose + myo-Inositol. alpha-D-Galactosyl-(1->3)-1D-myo-inositol + H2O <=> myo-Inositol + D-Galactose (R01194, EC 3.2.1.22). Catalysed by alpha-galactosidase: PML78_04025.
Raffinose => Sucrose. Raffinose + H2O <=> D-Galactose + Sucrose (R01103, EC 3.2.1.22). Catalysed by alpha-galactosidase: PML78_04025.
Sucrose => D-Glucose + D-Fructose. Sucrose + H2O <=> D-Fructose + D-Glucose (R00801, EC 3.2.1.20). Catalysed by alpha-glucosidase: PML78_10695.
Melibiose => D-Galactose + D-Glucose. Melibiose + H2O <=> D-Galactose + D-Glucose (R01101, EC 3.2.1.22). Catalysed by alpha-galactosidase: PML78_04025.
Stachyose => D-Galactose + Raffinose. Stachyose + H2O <=> Raffinose + D-Galactose (R03634, EC 3.2.1.22). Catalysed by alpha-galactosidase: PML78_04025.
D-Gal alpha 1->6D-Gal alpha 1->6D-Glucose => Melibiose + D-Galactose. D-Gal alpha 1->6D-Gal alpha 1->6D-Glucose + H2O <=> D-Galactose + Melibiose (R05549, EC 3.2.1.22). Catalysed by alpha-galactosidase: PML78_04025.
D-Glucose 1-phosphate <=> UDP-glucose. UTP + D-Glucose 1-phosphate <=> Diphosphate + UDP-glucose (R00289, EC 2.7.7.9). Catalysed by UTP--glucose-1-phosphate uridylyltransferase: galU (PML78_03180).
D-Glucose 1-phosphate <=> alpha-D-Glucose 6-phosphate (R00959, EC 5.4.2.2). Catalysed by phosphoglucomutase: PML78_03095, PML78_07545.
3-beta-D-Galactosyl-sn-glycerol <=> Glycerol + D-Galactose. 3-beta-D-Galactosyl-sn-glycerol + H2O <=> D-Galactose + Glycerol (R01104, EC 3.2.1.22). Catalysed by alpha-galactosidase: PML78_04025.
Epimelibiose <=> D-Mannose + D-Galactose. Epimelibiose + H2O <=> D-Mannose + D-Galactose (R01329, EC 3.2.1.22). Catalysed by alpha-galactosidase: PML78_04025.
Melibiitol <=> D-Sorbitol + D-Galactose. Melibiitol + H2O <=> D-Sorbitol + D-Galactose (R02926, EC 3.2.1.22). Catalysed by alpha-galactosidase: PML78_04025.
N-Acetyl-D-galactosamine => N-Acetyl-D-galactosamine 6-phosphate. N-Acetyl-D-galactosamine + Protein N(pi)-phospho-L-histidine <=> N-Acetyl-D-galactosamine 6-phosphate + Protein histidine (R08366, EC 2.7.1.-). Catalysed by N-acetylgalactosamine PTS system EIIA component: PML78_10870; N-acetylgalactosamine PTS system EIIB component: agaV (PML78_10880); N-acetylgalactosamine PTS system EIIC component: PML78_10885; N-acetylgalactosamine PTS system EIID component: PML78_10890.
D-Galactosamine 6-phosphate => D-Tagatose 6-phosphate. D-Galactosamine 6-phosphate + H2O <=> D-Tagatose 6-phosphate + Ammonia (R08365, EC 3.5.99.-). Catalysed by D-galactosamine 6-phosphate deaminase/isomerase: PML78_10900.
D-Galactosamine => D-Galactosamine 6-phosphate. D-Galactosamine + Protein N(pi)-phospho-L-histidine <=> D-Galactosamine 6-phosphate + Protein histidine (R08367, EC 2.7.1.-). Catalysed by N-acetylgalactosamine PTS system EIIA component: PML78_10870.

Modules complete in this genome
Galactose degradation, Leloir pathway, galactose => alpha-D-glucose-1P (M00632)
UDP-Gal biosynthesis, Gal => UDP-Gal (M00554)
